Organism: Glacieibacterium arshaanense. Proteins placed by automatic annotation (unreviewed entries).

Sub-pathway: dimethylallyl diphosphate from (2E)-4-hydroxy-3-methylbutenyl diphosphate
Step 1 of 1: 4-hydroxy-3-methylbut-2-enyl diphosphate reductase (EC 1.17.7.4). Genes: ispH (EUV02_03050, A0A4Y9ES31)
  isopentenyl diphosphate + 2 oxidized [2Fe-2S]-[ferredoxin] + H2O = (2E)-4-hydroxy-3-methylbut-2-enyl diphosphate + 2 reduced [2Fe-2S]-[ferredoxin] + 2 H(+) [RHEA:24488]
  dimethylallyl diphosphate + 2 oxidized [2Fe-2S]-[ferredoxin] + H2O = (2E)-4-hydroxy-3-methylbut-2-enyl diphosphate + 2 reduced [2Fe-2S]-[ferredoxin] + 2 H(+) [RHEA:24825]

Pathway: dimethylallyl diphosphate biosynthesis (isoprenoid biosynthesis) in Glacieibacterium arshaanense.
